Oxytocin signaling pathway - Prionailurus viverrinus (fishing cat)
KEGG pathway pviv04921
Organism: Prionailurus viverrinus (fishing cat) (Eukaryotes > Animals > Mammals > Carnivora)
Derived from the reference map by orthology, which does not show that the pathway is active here.
Class: Organismal Systems > Endocrine system

Interactions and regulation (reference wiring, genes placed by orthology):
* MAP2K5 activates MAPK7 by phosphorylation.
* MAPK7 induces expression of PTGS2, MEF2C, JUN, CCND1, FOS and ELK1.
* OXT activates OXTR.
* OXTR activates GNAQ, GNAS/125161530 [GNAS], GNAI2 group (GNAI2, GNAI1, GNAI3, GNAO1) and CACNA1C group (CACNA1C, CACNA1D, CACNA1F, CACNA1S, CACNB1, CACNB2, CACNB4, CACNA2D1, CACNA2D2, CACNA2D3, CACNA2D4, CACNG1, CACNG2, CACNG3, CACNG4, CACNG5, CACNG6, CACNG7, CACNG8).
* OXTR indirectly activates RHOA.
* GNAQ activates HRAS/KRAS/NRAS and PLCB4 group (PLCB4, PLCB1, PLCB2, PLCB3).
* GNAQ inhibits KCNJ2/KCNJ12/KCNJ14.
* HRAS/KRAS/NRAS activates RAF1.
* RAF1 activates MAP2K1/MAP2K2 by phosphorylation.
* MAP2K1/MAP2K2 activates MAPK1/MAPK3 by phosphorylation.
* MAPK1/MAPK3 activates PLA2G4A group (PLA2G4A, PLA2G4E, PLA2G4F, PLA2G4D) by phosphorylation.
* MAPK1/MAPK3 induces expression of PTGS2, MEF2C, JUN, CCND1, FOS and ELK1.
* PLA2G4A group activates Arachidonate.
* PLCB4 group activates Diacylglycerol and D-myo-Inositol 1,4,5-trisphosphate.
* D-myo-Inositol 1,4,5-trisphosphate activates ITPR1/ITPR2/ITPR3.
* Diacylglycerol activates PRKCA/PRKCB/PRKCG.
* PRKCA/PRKCB/PRKCG activates CD38 and EEF2K.
* PRKCA/PRKCB/PRKCG activates RAF1 by phosphorylation.
* CD38 activates Cyclic ADP-ribose.
* Cyclic ADP-ribose activates TRPM2 and RYR1/RYR2/RYR3.
* EEF2K inhibits EEF2 by phosphorylation.
* RHOA activates ROCK1/ROCK2.
* ROCK1/ROCK2 inhibits PPP1CA group (PPP1CA, PPP1CC, PPP1CB, PPP1R12A, PPP1R12B, PPP1R12C) by phosphorylation.
* PPP1CA group activates MYL6B/MYL6/MYL9 by dephosphorylation.
* GNAI2 group activates KCNJ3 group (KCNJ3, KCNJ6, KCNJ9, KCNJ5).
* GNAI2 group inhibits ADCY1 group (ADCY1, ADCY2, ADCY3, ADCY4, ADCY5, ADCY6, ADCY7, ADCY8, ADCY9).
* GNAI2 group indirectly activates PLCB4 group, PIK3CG/PIK3R5/PIK3R6 and SRC.
* ADCY1 group activates 3',5'-Cyclic AMP.
* 3',5'-Cyclic AMP activates PRKACA/PRKACB.
* PIK3CG/PIK3R5/PIK3R6 indirectly activates EGFR.
* EGFR indirectly activates MAPK1/MAPK3.
* MAPK1/MAPK3 induces expression of CDKN1A.
* PLCB4 group indirectly activates EGFR.
* SRC indirectly activates EGFR.
* GNAS/125161530 [GNAS] activates ADCY1 group.
* Calcium cation activates PRKCA/PRKCB/PRKCG and CALM3 group (CALM3, CALM2, CALM1, CALML4, CALML6, 125170921 [CALM], 125171182 [CALM]).
* CALM3 group activates PPP3CB group (PPP3CB, PPP3CC, PPP3CA, PPP3R2, PPP3R1), CAMKK2, CAMK1G group (CAMK1G, CAMK1, CAMK1D, CAMK2G, CAMK2B, CAMK2D, CAMK2A, CAMK4) and MYLK3 group (MYLK3, MYLK2, MYLK4, MYLK).
* PPP3CB group activates NFATC1 group (NFATC1, NFATC2, NFATC3, NFATC4) by dephosphorylation.
* NFATC1 group induces expression of PTGS2, RGS2 and RCAN1.
* CAMK1G group activates NOS3.
* NOS3 activates Nitric oxide.
* Nitric oxide activates GUCY1A1 group (GUCY1A1, GUCY1A2, GUCY1B1, 125163498 [GUCY1B]).
* GUCY1A1 group activates 3',5'-Cyclic GMP.
* CAMKK2 activates PRKAA1 group (PRKAA1, PRKAA2, PRKAB1, PRKAB2, PRKAG2, PRKAG1, PRKAG3).
* MYLK3 group activates MYL6B/MYL6/MYL9 by phosphorylation.
* NPPA activates NPR1/NPR2.
* NPR1/NPR2 activates 3',5'-Cyclic GMP.
* ACTG1/ACTB binds MYL6B/MYL6/MYL9.

Genes:
* MYLK3 (125153739): myosin light chain kinase 3 isoform X1 [K00907; EC 2.7.11.18]
* MYLK2 (125162472): myosin light chain kinase 2, skeletal/cardiac muscle [K00907; EC 2.7.11.18]
* MYLK4 (125166408): myosin light chain kinase family member 4 [K00907; EC 2.7.11.18]
* MYLK (125174822): myosin light chain kinase, smooth muscle isoform X1 [K00907; EC 2.7.11.18]
* CD38 (125164260): ADP-ribosyl cyclase 1 [K01242; EC 3.2.2.6, 2.4.99.20]
* CALM3 (125153015): calmodulin-3 [K02183]
* CALM2 (125162422): calmodulin-2 [K02183]
* CALM1 (125168195): calmodulin-1 [K02183]
* CALML4 (125168883): LOW QUALITY PROTEIN: calmodulin-like protein 4 [K02183]
* 125170921: calmodulin-like [K02183]
* 125171182: calmodulin-like protein 3 [K02183]
* CALML6 (125174053): LOW QUALITY PROTEIN: calmodulin-like protein 6 [K02183]
* PRKCA (125151135): protein kinase C alpha type [K02677; EC 2.7.11.13]
* HRAS (125146782): GTPase HRas isoform X1 [K02833]
* EEF2 (125160563): elongation factor 2 [K03234]
* OXTR (125160457): oxytocin receptor [K04229]
* PRKACA (125160305): cAMP-dependent protein kinase catalytic subunit alpha isoform X1 [K04345; EC 2.7.11.11]
* PRKACB (125172461): cAMP-dependent protein kinase catalytic subunit beta isoform X1 [K04345; EC 2.7.11.11]
* PPP3CB (125148291): serine/threonine-protein phosphatase 2B catalytic subunit [K04348; EC 3.1.3.16]
* PPP3CC (125163277): serine/threonine-protein phosphatase 2B catalytic subunit [K04348; EC 3.1.3.16]
* PPP3CA (125163459): serine/threonine-protein phosphatase 2B catalytic subunit [K04348; EC 3.1.3.16]
* EGFR (125160878): epidermal growth factor receptor isoform X1 [K04361; EC 2.7.10.1]
* RAF1 (125152491): RAF proto-oncogene serine/threonine-protein kinase isoform X1 [K04366; EC 2.7.11.1]
* MAP2K1 (125167652): dual specificity mitogen-activated protein kinase kinase 1 [K04368; EC 2.7.12.2]
* MAP2K2 (125149335): dual specificity mitogen-activated protein kinase kinase 2 [K04369; EC 2.7.12.2]
* MAPK1 (125149069): mitogen-activated protein kinase 1 [K04371; EC 2.7.11.24]
* MAPK3 (125154521): mitogen-activated protein kinase 3 isoform X1 [K04371; EC 2.7.11.24]
* ELK1 (125157234): ETS domain-containing protein Elk-1 [K04375]
* FOS (125168871): protein c-Fos [K04379]
* NFATC1 (125148866): nuclear factor of activated T-cells, cytoplasmic 1 isoform X1 [K04446]
* JUN (125173215): transcription factor Jun [K04448]
* MEF2C (125169059): myocyte-specific enhancer factor 2C isoform X1 [K04454]
* MAP2K5 (125168331): dual specificity mitogen-activated protein kinase kinase 5 isoform X1 [K04463; EC 2.7.12.2]
* MAPK7 (125151410): mitogen-activated protein kinase 7 [K04464; EC 2.7.11.24]
* CCND1 (125176918): G1/S-specific cyclin-D1 [K04503]
* RHOA (125151867): transforming protein RhoA [K04513]
* ROCK1 (125148757): rho-associated protein kinase 1 isoform X1 [K04514; EC 2.7.11.39]
* CAMK2G (125147418): calcium/calmodulin-dependent protein kinase type II subunit gamma isoform X1 [K04515; EC 2.7.11.17]
* CAMK2B (125160440): calcium/calmodulin-dependent protein kinase type II subunit beta isoform X1 [K04515; EC 2.7.11.17]
* CAMK2D (125163373): calcium/calmodulin-dependent protein kinase type II subunit delta isoform X1 [K04515; EC 2.7.11.17]
* CAMK2A (125171549): calcium/calmodulin-dependent protein kinase type II subunit alpha [K04515; EC 2.7.11.17]
* GNAO1 (125152540): guanine nucleotide-binding protein G(o) subunit alpha isoform X1 [K04534]
* GNAI2 (125157897): guanine nucleotide-binding protein G(i) subunit alpha-2 [K04630]
* GNAI1 (125160707): guanine nucleotide-binding protein G(i) subunit alpha-1 isoform X1 [K04630]
* GNAI3 (125171553): guanine nucleotide-binding protein G(i) subunit alpha-3 [K04630]
* 125161530: neuroendocrine secretory protein 55 [K04632]
* GNAS (125161813): guanine nucleotide-binding protein G(s) subunit alpha isoforms XLas isoform X1 [K04632]
* GNAQ (125150317): guanine nucleotide-binding protein G(q) subunit alpha [K04634]
* CACNA1C (125170417): voltage-dependent L-type calcium channel subunit alpha-1C isoform X1 [K04850]
* CACNA1D (125160941): voltage-dependent L-type calcium channel subunit alpha-1D isoform X1 [K04851]
* CACNA1F (125157244): voltage-dependent L-type calcium channel subunit alpha-1F isoform X1 [K04853]
* CACNA1S (125155193): voltage-dependent L-type calcium channel subunit alpha-1S [K04857]
* CACNA2D1 (125160370): voltage-dependent calcium channel alpha-2/delta-1 [K04858]
* CACNA2D2 (125160829): voltage-dependent calcium channel alpha-2/delta-2 [K04859]
* CACNA2D3 (125161111): voltage-dependent calcium channel alpha-2/delta-3 [K04860]
* CACNA2D4 (125170305): voltage-dependent calcium channel alpha-2/delta-4 [K04861]
* CACNB1 (125158531): voltage-dependent calcium channel beta-1 [K04862]
* CACNB2 (125169587): voltage-dependent calcium channel beta-2 [K04863]
* CACNB4 (125171985): voltage-dependent calcium channel beta-4 [K04865]
* CACNG1 (125152214): voltage-dependent calcium channel gamma-1 [K04866]
* CACNG2 (125169886): voltage-dependent calcium channel gamma-2 [K04867]
* CACNG3 (125154518): voltage-dependent calcium channel gamma-3 [K04868]
* CACNG4 (125151133): voltage-dependent calcium channel gamma-4 [K04869]
* CACNG5 (125151899): voltage-dependent calcium channel gamma-5 [K04870]
* CACNG6 (125153348): voltage-dependent calcium channel gamma-6 [K04871]
* CACNG7 (125153071): voltage-dependent calcium channel gamma-7 [K04872]
* CACNG8 (125153367): voltage-dependent calcium channel gamma-8 [K04873]
* ITPR1 (125160881): inositol 1,4,5-triphosphate receptor type 1 [K04958]
* ITPR2 (125169550): inositol 1,4,5-triphosphate receptor type 2 [K04959]
* ITPR3 (125165400): inositol 1,4,5-triphosphate receptor type 3 [K04960]
* RYR1 (125153088): ryanodine receptor 1 isoform X1 [K04961]
* RYR2 (125147556): ryanodine receptor 2 [K04962]
* RYR3 (125168240): ryanodine receptor 3 [K04963]
* TRPM2 (125159069): transient receptor potential cation channel subfamily M member 2 [K04977; EC 3.6.1.13]
* KCNJ2 (125152087): potassium inwardly-rectifying channel subfamily J member 2 [K04996]
* KCNJ3 (125173483): potassium inwardly-rectifying channel subfamily J member 3 [K04997]
* KCNJ5 (125147219): potassium inwardly-rectifying channel subfamily J member 5 [K04999]
* KCNJ6 (125174568): potassium inwardly-rectifying channel subfamily J member 6 [K05000]
* KCNJ9 (125154936): potassium inwardly-rectifying channel subfamily J member 9 [K05002]
* KCNJ12 (125152106): potassium inwardly-rectifying channel subfamily J member 12/18 [K05005]
* KCNJ14 (125152942): potassium inwardly-rectifying channel subfamily J member 14 [K05007]
* OXT (125162526): oxytocin-neurophysin 1 [K05243]
* ACTG1 (125151565): actin, cytoplasmic 2 [K05692]
* ACTB (125154076): actin, cytoplasmic 1 [K05692]
* SRC (125162234): proto-oncogene tyrosine-protein kinase Src [K05704; EC 2.7.10.2]
* PLCB4 (125162218): 1-phosphatidylinositol 4,5-bisphosphate phosphodiesterase beta-4 isoform X1 [K05858; EC 3.1.4.11]
* PLCB1 (125162435): 1-phosphatidylinositol 4,5-bisphosphate phosphodiesterase beta-1 isoform X1 [K05858; EC 3.1.4.11]
* PLCB2 (125167322): 1-phosphatidylinositol 4,5-bisphosphate phosphodiesterase beta-2 isoform X1 [K05858; EC 3.1.4.11]
* PLCB3 (125177240): 1-phosphatidylinositol 4,5-bisphosphate phosphodiesterase beta-3 isoform X1 [K05858; EC 3.1.4.11]
* CAMK4 (125161805): calcium/calmodulin-dependent protein kinase type IV isoform X1 [K05869; EC 2.7.11.17]
* PPP3R2 (125150161): serine/threonine-protein phosphatase 2B regulatory subunit [K06268]
* PPP3R1 (125161600): serine/threonine-protein phosphatase 2B regulatory subunit [K06268]
* PPP1CA (125147138): serine/threonine-protein phosphatase PP1-alpha catalytic subunit [K06269; EC 3.1.3.16]
* PPP1CC (125149178): serine/threonine-protein phosphatase PP1-gamma catalytic subunit [K06269; EC 3.1.3.16]
* PPP1CB (125161644): serine/threonine-protein phosphatase PP1-beta catalytic subunit [K06269; EC 3.1.3.16]
* PPP1R12A (125169821): protein phosphatase 1 regulatory subunit 12A isoform X1 [K06270]
* CDKN1A (125166021): cyclin-dependent kinase inhibitor 1 [K06625]
* PRKAA1 (125146632): 5'-AMP-activated protein kinase catalytic subunit alpha-1 isoform X1 [K07198; EC 2.7.11.31]
* PRKAA2 (125172525): 5'-AMP-activated protein kinase catalytic subunit alpha-2 isoform X1 [K07198; EC 2.7.11.31]
* PRKAB1 (125148621): 5'-AMP-activated protein kinase, regulatory beta subunit [K07199]
* PRKAB2 (125171825): 5'-AMP-activated protein kinase, regulatory beta subunit [K07199]
* PRKAG2 (125160390): 5'-AMP-activated protein kinase, regulatory gamma subunit [K07200]
* PRKAG1 (125169645): 5'-AMP-activated protein kinase, regulatory gamma subunit [K07200]
* PRKAG3 (125172876): 5'-AMP-activated protein kinase, regulatory gamma subunit [K07200]
* CAMKK2 (125148894): calcium/calmodulin-dependent protein kinase kinase 2 isoform X1 [K07359; EC 2.7.11.17]
* KRAS (125170295): GTPase KRas [K07827]
* NRAS (125171937): GTPase NRas [K07828]
* ADCY1 (125160918): adenylate cyclase type 1 [K08041; EC 4.6.1.1]
* ADCY2 (125170902): adenylate cyclase type 2 isoform X1 [K08042; EC 4.6.1.1]
* ADCY3 (125162135): adenylate cyclase type 3 isoform X1 [K08043; EC 4.6.1.1]
* ADCY4 (125167442): adenylate cyclase type 4 isoform X1 [K08044; EC 4.6.1.1]
* ADCY5 (125174584): adenylate cyclase type 5 [K08045; EC 4.6.1.1]
* ADCY6 (125171196): adenylate cyclase type 6 isoform X1 [K08046; EC 4.6.1.1]
* ADCY7 (125153013): adenylate cyclase type 7 isoform X1 [K08047; EC 4.6.1.1]
* ADCY8 (125156381): adenylate cyclase type 8 [K08048; EC 4.6.1.1]
* ADCY9 (125154541): adenylate cyclase type 9 [K08049; EC 4.6.1.1]
* EEF2K (125154073): eukaryotic elongation factor 2 kinase [K08292; EC 2.7.11.20]
* CAMK1G (125155429): calcium/calmodulin-dependent protein kinase type 1G [K08794; EC 2.7.11.17]
* CAMK1 (125160741): calcium/calmodulin-dependent protein kinase type 1 isoform X1 [K08794; EC 2.7.11.17]
* CAMK1D (125169863): calcium/calmodulin-dependent protein kinase type 1D isoform X1 [K08794; EC 2.7.11.17]
* PTGS2 (125155837): prostaglandin G/H synthase 2 [K11987; EC 1.14.99.1]
* GUCY1A1 (125163592): guanylate cyclase soluble subunit alpha-1 [K12318; EC 4.6.1.2]
* GUCY1A2 (125176484): guanylate cyclase soluble subunit alpha-2 isoform X1 [K12318; EC 4.6.1.2]
* 125163498: guanylate cyclase soluble subunit beta-2-like [K12319; EC 4.6.1.2]
* GUCY1B1 (125164077): guanylate cyclase soluble subunit beta-1 [K12319; EC 4.6.1.2]
* NPR1 (125155033): atrial natriuretic peptide receptor 1 isoform X1 [K12323; EC 4.6.1.2]
* NPR2 (125150004): atrial natriuretic peptide receptor 2 isoform X1 [K12324; EC 4.6.1.2]
* PPP1R12B (125155200): protein phosphatase 1 regulatory subunit 12B isoform X1 [K12329]
* NPPA (125171797): natriuretic peptides A [K12334]
* MYL6B (125169919): myosin light chain 6B [K12751]
* MYL6 (125169920): myosin light polypeptide 6 isoform X1 [K12751]
* MYL9 (125161739): myosin regulatory light polypeptide 9 isoform X1 [K12755]
* NOS3 (125154173): nitric oxide synthase, endothelial isoform X1 [K13242; EC 1.14.13.39]
* PLA2G4A (125155750): cytosolic phospholipase A2 [K16342; EC 3.1.1.4]
* PLA2G4E (125167867): cytosolic phospholipase A2 epsilon [K16342; EC 3.1.1.4]
* PLA2G4F (125168236): cytosolic phospholipase A2 zeta [K16342; EC 3.1.1.4]
* PLA2G4D (125168350): cytosolic phospholipase A2 delta [K16342; EC 3.1.1.4]
* NFATC2 (125161878): nuclear factor of activated T-cells, cytoplasmic 2 isoform X1 [K17332]
* NFATC3 (125152704): nuclear factor of activated T-cells, cytoplasmic 3 isoform X1 [K17333]
* NFATC4 (125168751): nuclear factor of activated T-cells, cytoplasmic 4 isoform X1 [K17334]
* ROCK2 (125158293): rho-associated protein kinase 2 isoform X1 [K17388; EC 2.7.11.39]
* PPP1R12C (125152784): protein phosphatase 1 regulatory subunit 12C isoform X1 [K17457]
* RCAN1 (125175480): calcipressin-1 [K17901]
* RGS2 (125155160): regulator of G-protein signaling 2 [K18154]
* PRKCB (125154310): protein kinase C beta type isoform X1 [K19662; EC 2.7.11.13]
* PRKCG (125153700): protein kinase C gamma type isoform X1 [K19663; EC 2.7.11.13]
* PIK3CG (125160243): phosphatidylinositol 4,5-bisphosphate 3-kinase catalytic subunit gamma isoform isoform X1 [K21289; EC 2.7.1.153]
* PIK3R5 (125151482): phosphoinositide 3-kinase regulatory subunit 5 isoform X1 [K21290]
* PIK3R6 (125151856): phosphoinositide 3-kinase regulatory subunit 6 isoform X1 [K21290]
